EMBL GEMs Acidovorax temperans KY4: Exchange and demand reactions
Organism: Acidovorax temperans KY4
156 reactions.

Boundary reactions, extracellular space, both ways: D-Glucose; H2O; 1,4-alpha-D-glucan; 2',3'-Cyclic AMP; 2',3'-Cyclic CMP; 2',3'-Cyclic GMP; 2',3'-Cyclic UMP; H+; 2-Phosphoglycolate; 3,4-Dihydroxybenzoate; L-Leucine; 3'-AMP; 3'-cmp; 3'-GMP; 3'-UMP; 4-Hydroxybenzoate; L-Alanine; Chloride; 5-Methylthio-D-ribose; Acetaldehyde; Acetate; Phosphate; O-Acetyl-L-serine; R Acetoin; Inosine; Ammonium; L-Malate; L-Glutamine; L-Threonine; AMP; Maltose; Fe3+; L-Lysine; L-Aspartate; Arsenite; Arsenate; Potassium; L-Proline; Methanol; Butanesulfonate; Butyrate (n-C4:0); Benzoate; Calcium; 1,5-Diaminopentane; Choline sulfate; Citrate; Magnesium; Mn2+; Co2+; Zinc; Succinate; Formate; Cold adapted KDO(2)-lipid (A); Oxalate; CMP; CO2; Cu2+; Cu+; O2; L-Glutamate; Cytidine; Diacetyl; Deoxyadenosine; DAMP; Decanoate (n-C10:0); DCMP; Deoxycytidine; DGMP; Deoxyguanosine; D-Lactate; DTMP; Phosphoethanolamine KDO(2)-lipid (A); Ethanolamine; Ethanesulfonate; Ethanol; H2; Fe2+; Enterochelin; Fe-enterobactin; Folate; D-Fructose; Fumarate; Sn-Glycero-3-phosphocholine; Sn-Glycero-3-phosphoethanolamine; Sn-Glycero-3-phospho-1-inositol; Glycerophosphoserine; Reduced glutathione; D-Gluconate; D-Glucuronate; Glycerol 3-phosphate; Glycine betaine; Glycerol 2-phosphate; Glycolate; Glycerol; GMP; Oxidized glutathione; Hydrogen peroxide; Guanine; Hydrogen sulfide; Hexanesulfonate; 4-Hydroxyphenylacetate; Hypoxanthine; Hexanoate (n-C6:0); Taurine; L-Isoleucine; IMP; Myo-Inositol; Isethionic acid; KDO(2)-lipid IV(A); KDO(2)-lipid (A); L-Lactate; D-Malate; D-Mannose 6-phosphate; L-Methionine; L Methionine S oxide; Molybdate; Methanesulfonate; Nicotinate; Nitrite; UMP; Nitrate; Uridine; Oxaloacetate; Undecaprenyl diphosphate galactose-rhamnose-mannose-abequose-acetyl; Octanoate (n-C8:0); Orotate; Phenylacetic acid; (R)-Pantothenate; Propionate (n-C3:0); Phenylpropanoate; L-Prolinylglycine; Putrescine; Pyridoxine; Pyruvate; Sulfate; L-Valine; Spermidine; Urea; Shikimate; Sulfite; Sulfur; Sulfoacetate; L-tartrate; Thymine; Toluene; Thiosulfate; Uracil; Xanthosine 5'-phosphate; Xanthosine.

Boundary reactions, cytosol, leaves the system: 2-Octaprenyl-6-hydroxyphenol; 4-Hydroxy-benzyl alcohol; 5'-deoxyribose; Bis-molybdopterin guanine dinucleotide; Heme O; Lipoate (protein bound); Siroheme.